Peptidoglycan biosynthesis in Paraburkholderia diazotrophica

Class: Cell wall biogenesis. Proteins placed by automatic annotation (unreviewed entries).

Member: D-alanine--D-alanine ligase (EC 6.3.2.4). Genes: ddl (SAMN05192539_101619, A0A1H7AY78)
  2 D-alanine + ATP = D-alanyl-D-alanine + ADP + phosphate + H(+) [RHEA:11224]
Member: UDP-N-acetylmuramate dehydrogenase (EC 1.3.1.98). Genes: murB (SAMN05192539_1008151, A0A1H6XNN2)
  UDP-N-acetyl-alpha-D-muramate + NADP(+) = UDP-N-acetyl-3-O-(1-carboxyvinyl)-alpha-D-glucosamine + NADPH + H(+) [RHEA:12248]
Member: glutamate racemase (EC 5.1.1.3). Genes: murI (SAMN05192539_100136, A0A1H6Q1Q9)
  L-glutamate = D-glutamate [RHEA:12813]
Member: UDP-N-acetylmuramoyl-L-alanine--D-glutamate ligase (EC 6.3.2.9). Genes: murD (SAMN05192539_101614, A0A1H7AZU5)
  UDP-N-acetyl-alpha-D-muramoyl-L-alanine + D-glutamate + ATP = UDP-N-acetyl-alpha-D-muramoyl-L-alanyl-D-glutamate + ADP + phosphate + H(+) [RHEA:16429]
Member: UDP-N-acetylglucosamine 1-carboxyvinyltransferase (EC 2.5.1.7). Genes: murA (SAMN05192539_103273, A0A1H7DNS0)
  phosphoenolpyruvate + UDP-N-acetyl-alpha-D-glucosamine = UDP-N-acetyl-3-O-(1-carboxyvinyl)-alpha-D-glucosamine + phosphate [RHEA:18681]
Member: UDP-N-acetylmuramate--L-alanine ligase (EC 6.3.2.8). Genes: murC (SAMN05192539_101618, A0A1H7B8B7)
  UDP-N-acetyl-alpha-D-muramate + L-alanine + ATP = UDP-N-acetyl-alpha-D-muramoyl-L-alanine + ADP + phosphate + H(+) [RHEA:23372]
Member: UDP-N-acetylmuramoyl-L-alanyl-D-glutamate--2,6-diaminopimelate ligase (EC 6.3.2.13). Genes: murE (SAMN05192539_101611, A0A1H7B0K8)
  UDP-N-acetyl-alpha-D-muramoyl-L-alanyl-D-glutamate + meso-2,6-diaminopimelate + ATP = UDP-N-acetyl-alpha-D-muramoyl-L-alanyl-gamma-D-glutamyl-meso-2,6-diaminopimelate + ADP + phosphate + H(+) [RHEA:23676]
Member: peptidoglycan glycosyltransferase (EC 2.4.99.28). Genes: SAMN05192539_1001403 (A0A1H6QUM1), mrdB (SAMN05192539_100252, A0A1H6R2N9), SAMN05192539_100568 (A0A1H6URX9), SAMN05192539_1011153 (A0A1H6Z366), ftsW (SAMN05192539_101615, A0A1H7AXX7), mtgA (SAMN05192539_101670, A0A1H7BAQ5), SAMN05192539_103058 (A0A1H7DP49), SAMN05192539_103244 (A0A1H7DY85)
  [GlcNAc-(1->4)-Mur2Ac(oyl-L-Ala-gamma-D-Glu-L-Lys-D-Ala-D-Ala)](n)-di-trans,octa-cis-undecaprenyl diphosphate + beta-D-GlcNAc-(1->4)-Mur2Ac(oyl-L-Ala-gamma-D-Glu-L-Lys-D-Ala-D-Ala)-di-trans,octa-cis-undecaprenyl diphosphate = [GlcNAc-(1->4)-Mur2Ac(oyl-L-Ala-gamma-D-Glu-L-Lys-D-Ala-D-Ala)](n+1)-di-trans,octa-cis-undecaprenyl diphosphate + di-trans,octa-cis-undecaprenyl diphosphate + H(+) [RHEA:23708]
Member: UDP-N-acetylmuramoyl-tripeptide--D-alanyl-D-alanine ligase (EC 6.3.2.10). Genes: murF (SAMN05192539_101612, A0A1H7BAK1)
  D-alanyl-D-alanine + UDP-N-acetyl-alpha-D-muramoyl-L-alanyl-gamma-D-glutamyl-meso-2,6-diaminopimelate + ATP = UDP-N-acetyl-alpha-D-muramoyl-L-alanyl-gamma-D-glutamyl-meso-2,6-diaminopimeloyl-D-alanyl-D-alanine + ADP + phosphate + H(+) [RHEA:28374]
Member: phospho-N-acetylmuramoyl-pentapeptide-transferase (EC 2.7.8.13). Genes: mraY (SAMN05192539_101613, A0A1H7AXU8)
  UDP-N-acetyl-alpha-D-muramoyl-L-alanyl-gamma-D-glutamyl-meso-2,6-diaminopimeloyl-D-alanyl-D-alanine + di-trans,octa-cis-undecaprenyl phosphate = di-trans,octa-cis-undecaprenyl diphospho-N-acetyl-alpha-D-muramoyl-L-alanyl-D-glutamyl-meso-2,6-diaminopimeloyl-D-alanyl-D-alanine + UMP [RHEA:28386]
Member: undecaprenyldiphospho-muramoylpentapeptide beta-N-acetylglucosaminyltransferase (EC 2.4.1.227). Genes: murG (SAMN05192539_101617, A0A1H7AY08)
  di-trans,octa-cis-undecaprenyl diphospho-N-acetyl-alpha-D-muramoyl-L-alanyl-D-glutamyl-meso-2,6-diaminopimeloyl-D-alanyl-D-alanine + UDP-N-acetyl-alpha-D-glucosamine = di-trans,octa-cis-undecaprenyl diphospho-[N-acetyl-alpha-D-glucosaminyl-(1->4)]-N-acetyl-alpha-D-muramoyl-L-alanyl-D-glutamyl-meso-2,6-diaminopimeloyl-D-alanyl-D-alanine + UDP + H(+) [RHEA:31227]
Other members. Genes: mrdA (SAMN05192539_100253, A0A1H6R2N2), SAMN05192539_1002242 (A0A1H6RS30), murJ (SAMN05192539_1008156, A0A1H6XBQ8), ftsI (SAMN05192539_1013139, A0A1H7A1P7), ftsI (SAMN05192539_101610, A0A1H7BAH2)
